Phospholipid biosynthesis in Hoyosella subflava DQS3-9A1

Genome GCF_000214175.1 (Actinomycetota); 7 of 8 orthologous groups present.

- PlsB, Glycerol-3-phosphate O-acyltransferase (COG2937; EC 2.3.1.15): AS9A_RS19440 (WP_237707842.1, 789 aa)
  sn-glycerol 3-phosphate + an acyl-CoA = a 1-acyl-sn-glycero-3-phosphate + CoA
- PlsC, 1-acyl-sn-glycerol-3-phosphate acyltransferase (COG0204; EC 2.3.1.51): AS9A_RS00460 (WP_013804906.1, 254 aa), AS9A_RS00465 (WP_013804907.1, 263 aa), AS9A_RS03105 (WP_041451452.1, 365 aa), AS9A_RS06295 (WP_013806099.1, 255 aa), AS9A_RS11495 (WP_013807181.1, 306 aa), AS9A_RS11620 (WP_013807208.1, 300 aa), AS9A_RS11785 (WP_013807244.1, 268 aa), AS9A_RS13050 (WP_013807509.1, 229 aa), AS9A_RS13780 (WP_013807659.1, 249 aa), AS9A_RS15480 (WP_013808012.1, 293 aa), AS9A_RS19435 (WP_013808847.1, 477 aa)
  a 1-acyl-sn-glycero-3-phosphate + an acyl-CoA = a 1,2-diacyl-sn-glycero-3-phosphate + CoA
- CdsA, CDP-diglyceride synthetase (COG0575; EC 2.7.7.41): AS9A_RS07660 (WP_013806383.1, 305 aa)
  a 1,2-diacyl-sn-glycero-3-phosphate + CTP + H(+) = a CDP-1,2-diacyl-sn-glycerol + diphosphate
- Cls, Phosphatidylserine/phosphatidylglycerophosphate/cardiolipin synthase (COG1502; EC 2.7.8.8): AS9A_RS14015 (WP_237707957.1, 542 aa)
  a CDP-1,2-diacyl-sn-glycerol + L-serine = a 1,2-diacyl-sn-glycero-3-phospho-L-serine + CMP + H(+)
- Psd, Phosphatidylserine decarboxylase (COG0688; EC 4.1.1.65): AS9A_RS02750 (WP_041450810.1, 237 aa)
  a 1,2-diacyl-sn-glycero-3-phospho-L-serine + H(+) = a 1,2-diacyl-sn-glycero-3-phosphoethanolamine + CO2
- PgsA, Phosphatidylglycerophosphate synthase (COG0558; EC 2.7.8.5): AS9A_RS08170 (WP_013806491.1, 204 aa), AS9A_RS08725 (WP_013806604.1, 216 aa), AS9A_RS15115 (WP_041452017.1, 198 aa), AS9A_RS17775 (WP_041451190.1, 233 aa)
  a CDP-1,2-diacyl-sn-glycerol + sn-glycerol 3-phosphate = a 1,2-diacyl-sn-glycero-3-phospho-(1'-sn-glycero-3'-phosphate) + CMP + H(+)
- PgpB, Membrane-associated phospholipid phosphatase (COG0671; EC 3.1.3.27): AS9A_RS04090 (WP_013805645.1, 183 aa), AS9A_RS14195 (WP_148262604.1, 490 aa)
  a 1,2-diacyl-sn-glycero-3-phospho-(1'-sn-glycero-3'-phosphate) + H2O = a 1,2-diacyl-sn-glycero-3-phospho-(1'-sn-glycerol) + phosphate
Not found in this genome: PgpA (COG1267)
